Organism: Corynebacterium mustelae. Proteins placed by automatic annotation (unreviewed entries).

Sub-pathway: D-ribose 5-phosphate from beta-D-ribopyranose
Step 2 of 2: ribokinase (EC 2.7.1.15). Genes: rbsK (CMUST_03605, A0A0G3GWY3)
  D-ribose + ATP = D-ribose 5-phosphate + ADP + H(+) [RHEA:13697]

Not placed at a step:
Member: deoxyribokinase (EC 2.7.1.229). Genes: deoK (CMUST_04190, A0A0G3GVK4)
  2-deoxy-D-ribose + ATP = 2-deoxy-D-ribose 5-phosphate + ADP + H(+) [RHEA:30871]

Pathway: D-ribose degradation (carbohydrate metabolism) in Corynebacterium mustelae.
